Type IVB secretion/DNA transfer system in Turicibacter H121

Genome GCF_001543345.1 (Erysipelotrichia); 1 of 7 orthologous groups present.

- DotG, Type IVB secretion/DNA transfer system protein DotG/IcmE, contains pentapeptide repeats (COG1357): AT726_RS06085 (WP_068759242.1, 272 aa), AT726_RS08280 (WP_055243276.1, 211 aa)
Not found in this genome: DotC (COG6034), DotD (COG6035), DotE (COG6036), DotF (COG6037), DotH (COG6038), DotN (COG6039)
